Organism: Oryza alta
Source: MapMan bin assignment (PLAZA 5.0)

Regulatory protein (2):
GWHGAZTO040806, GWHGAZTO053660

NPR1-interactive transcription factor (9):
GWHGAZTO005571, GWHGAZTO086766, GWHGAZTO040084, GWHGAZTO023737, GWHGAZTO057911, GWHGAZTO081294, GWHGAZTO054484, GWHGAZTO073927, GWHGAZTO037938

Regulatory protein (2):
GWHGAZTO017948 GWHGAZTO069565

Regulatory protein (39):
GWHGAZTO002038 GWHGAZTO013013 GWHGAZTO013015 GWHGAZTO013016 GWHGAZTO013050 GWHGAZTO013076 GWHGAZTO013089 GWHGAZTO015363 GWHGAZTO015417 GWHGAZTO015418 GWHGAZTO015421 GWHGAZTO016804 GWHGAZTO019065 GWHGAZTO023601 GWHGAZTO024804 GWHGAZTO026948 GWHGAZTO027392 GWHGAZTO029752 GWHGAZTO041351 GWHGAZTO048198 GWHGAZTO048462 GWHGAZTO050746 GWHGAZTO053162 GWHGAZTO065027 GWHGAZTO065029
GWHGAZTO065036 GWHGAZTO065042 GWHGAZTO067249 GWHGAZTO067383 GWHGAZTO067385 GWHGAZTO067386 GWHGAZTO068546 GWHGAZTO070683 GWHGAZTO076835 GWHGAZTO077273 GWHGAZTO079438 GWHGAZTO094759 GWHGAZTO094760 GWHGAZTO097204

Pipecolic acid metabolism (10):
GWHGAZTO052124, GWHGAZTO000805, GWHGAZTO098550, GWHGAZTO061834, GWHGAZTO092809, GWHGAZTO009538, GWHGAZTO054761, GWHGAZTO022448, GWHGAZTO098551, GWHGAZTO002337

MapMan bin: External stimuli response > pathogen > defense mechanisms > systemic acquired resistance (SAR)
Identifier: 26.9.3.1
Parent bin: External stimuli response > pathogen > defense mechanisms
Child terms with annotated genes: External stimuli response > pathogen > defense mechanisms > systemic acquired resistance (SAR) > regulatory protein (NPR1) (2); External stimuli response > pathogen > defense mechanisms > systemic acquired resistance (SAR) > NPR1-interactive transcription factor (TGA) (9); External stimuli response > pathogen > defense mechanisms > systemic acquired resistance (SAR) > regulatory protein (SNI1) (2); External stimuli response > pathogen > defense mechanisms > systemic acquired resistance (SAR) > regulatory protein (CBP60/SARD) (39); External stimuli response > pathogen > defense mechanisms > systemic acquired resistance (SAR) > pipecolic acid metabolism (10)
